Organism: Homo sapiens

Components:
- C22orf39 (Synaptic plasticity regulator PANTS, UniProt Q6P5X5)
- TMEM169 (Transmembrane protein 169, UniProt Q96HH4)
- FICD (Protein adenylyltransferase FICD, UniProt Q9BVA6)

hu.MAP: huMAP3_05196.1
Evidence: machine learning method evidence used in automatic assertion (ECO:0008004)

Complex: Predicted complex C22orf39-FICD-TMEM169
Complex Portal accession: CPX-25013